KBase model GCF_000013705.1: Riboflavin metabolism
Organism: Methylobacillus flagellatus KT
9 reactions and 6 genes.
The model file names no subsystems; reactions are grouped by the subsystem or pathway that their identifiers have in BiGG, VMH, KEGG or MetaCyc, so a group may be only a fragment of its pathway.

reaction | equation | compartment | EC | gene rule | PMID
rxn05040_c0: D-ribulose 5-phosphate formate-lyase (L-3,4-dihydroxybutan-2-one 4-phosphate-forming) | D-Ribulose5-phosphate → Formate + H+ + 3-4-dihydroxy-2-butanone4-phosphate | cytosol | 4.1.99.12 | MFLA_RS10740 and MFLA_RS06945 | -
rxn03080_c0: 5-amino-6-(D-ribitylamino)uracil butanedionetransferase | 4--1-D-Ribitylamino-5-aminouracil + 3-4-dihydroxy-2-butanone4-phosphate ⇌ 2 H2O + Phosphate + H+ + 6-7-Dimethyl-8--1-D-ribityllumazine | cytosol | 2.5.1.78 | MFLA_RS02510 | -
rxn00048_c0: 6,7-Dimethyl-8-(1-D-ribityl)lumazine:6,7-dimethyl-8-(1-D-ribityl)lumazine 2,3-butanediyltransferase | H+ + 2 6-7-Dimethyl-8--1-D-ribityllumazine → Riboflavin + 4--1-D-Ribitylamino-5-aminouracil | cytosol | 2.5.1.9 | MFLA_RS10735 | -
rxn00392_c0: ATP:riboflavin 5'-phosphotransferase | ATP + Riboflavin ⇌ ADP + FMN + H+ | cytosol | 2.7.1.26 | MFLA_RS11295 | -
rxn00122_c0: ATP:FMN adenylyltransferase | ATP + FMN → PPi + FAD | cytosol | 2.7.7.2 | MFLA_RS11295 | -
rxn00300_c0: GTP 7,8-8,9-dihydrolase (diphosphate-forming) | 3 H2O + GTP → PPi + Formate + 3 H+ + 2,5-Diamino-6-(5'-phosphoribosylamino)-4-pyrimidineone | cytosol | 3.5.4.25 | MFLA_RS10740 and MFLA_RS06945 | -
rxn02475_c0: 2,5-Diamino-6-hydroxy-4-(5-phosphoribosylamino)-pyrimidine 2-aminohydrolase | H2O + H+ + 2,5-Diamino-6-(5'-phosphoribosylamino)-4-pyrimidineone → NH3 + 5-Amino-6--5-phosphoribosylaminouracil | cytosol | 3.5.4.26 | MFLA_RS09785 | -
rxn02474_c0: 5-amino-6-(5-phosphoribitylamino)uracil:NADP+ 1'-oxidoreductase | NADP + 5-Amino-6--5-phosphoribitylaminouracil ⇌ NADPH + H+ + 5-Amino-6--5-phosphoribosylaminouracil | cytosol | 1.1.1.193 | MFLA_RS09785 | -
rxn05039_c0: pyrimidine phosphatase | H2O + 5-Amino-6--5-phosphoribitylaminouracil → Phosphate + 4--1-D-Ribitylamino-5-aminouracil | cytosol | 3.1.3.-, 3.1.3.104 | - | -